EMBL GEMs Paracoccus isoporae DSM 22220: Glycine and Serine Metabolism
Organism: Paracoccus isoporae DSM 22220
10 reactions and 10 genes.
The model file names no subsystems; reactions are grouped by the subsystem or pathway that their identifiers have in BiGG, VMH, KEGG or MetaCyc, so a group may be only a fragment of its pathway.

- NADP+ + D-Serine <-> 2-Aminomalonate semialdehyde + H+ + NADPH in the cytosol. D-serine dehydrogenase, encoded by WP_090525577.1.
- NADP+ + L-Serine <-> 2-Aminomalonate semialdehyde + H+ + NADPH in the cytosol. L-serine dehydrogenase (EC 1.1.1.276), encoded by WP_090525577.1.
- ATP + (R)-Glycerate -> D-Glycerate 2-phosphate + ADP + H+ in the cytosol. Glycerate kinase (EC 2.7.1.31), encoded by WP_090521413.1.
- 3-Phospho-D-glycerate + NAD+ -> 3-Phosphohydroxypyruvate + H+ + NADH in the cytosol. Phosphoglycerate dehydrogenase (EC 1.1.1.95), encoded by WP_090523782.1.
- 3-Phosphohydroxypyruvate + L-Glutamate -> 2-Oxoglutarate + O-Phospho-L-serine in the cytosol. Phosphoserine transaminase (EC 2.6.1.52), encoded by WP_090523780.1.
- H2O + O-Phospho-L-serine -> Phosphate + L-Serine in the cytosol. Phosphoserine phosphatase (L-serine) (EC 3.1.3.3), encoded by WP_090520641.1.
- L-Serine + 5,6,7,8-Tetrahydrofolate <-> Glycine + H2O + 5,10-Methylenetetrahydrofolate in the cytosol. Glycine hydroxymethyltransferase, reversible (EC 2.1.2.1), encoded by WP_090523455.1.
- Acetyl-CoA + Glycine <-> L-2-Amino-3-oxobutanoate + CoA in the cytosol. Glycine C-acetyltransferase (EC 2.3.1.37), encoded by WP_090524938.1.
- L-Serine -> Ammonium + Pyruvate in the cytosol. L-serine deaminase (EC 4.3.1.19), encoded by WP_090524065.1 or WP_090524876.1.
- NAD+ + L-Threonine -> L-2-Amino-3-oxobutanoate + H+ + NADH in the cytosol. L-threonine dehydrogenase (EC 1.1.1.103), encoded by WP_090524936.1.